Organism: Ramlibacter agri. Proteins placed by automatic annotation (unreviewed entries).

Sub-pathway: 1-deoxy-D-xylulose 5-phosphate from D-glyceraldehyde 3-phosphate and pyruvate
Step 1 of 1: 1-deoxy-D-xylulose-5-phosphate synthase (EC 2.2.1.7). Genes: dxs (HHL11_23185, A0A848HAY2)
  D-glyceraldehyde 3-phosphate + pyruvate + H(+) = 1-deoxy-D-xylulose 5-phosphate + CO2 [RHEA:12605]

Pathway: 1-deoxy-D-xylulose 5-phosphate biosynthesis (metabolic intermediate biosynthesis) in Ramlibacter agri.
